Protoporphyrin-IX biosynthesis in Nocardioides soli

Class: Porphyrin-containing compound metabolism. Proteins placed by automatic annotation (unreviewed entries).

Sub-pathway: 5-aminolevulinate from L-glutamyl-tRNA(Glu)
Step 1 of 2: glutamyl-tRNA reductase (EC 1.2.1.70). Genes: hemA (FHU40_002610, A0A7W4VWV6)
  (S)-4-amino-5-oxopentanoate + tRNA(Glu) + NADP(+) = L-glutamyl-tRNA(Glu) + NADPH + H(+) [RHEA:12344]
Step 2 of 2: glutamate-1-semialdehyde 2,1-aminomutase (EC 5.4.3.8). Genes: hemL (FHU40_002615, A0A7W4Z1D7)
  (S)-4-amino-5-oxopentanoate = 5-aminolevulinate [RHEA:14265]

Sub-pathway: coproporphyrinogen-III from 5-aminolevulinate
Step 1 of 4: porphobilinogen synthase (EC 4.2.1.24). Genes: FHU40_002613 (A0A7W4VW75)
  2 5-aminolevulinate = porphobilinogen + 2 H2O + H(+) [RHEA:24064]
Step 4 of 4: uroporphyrinogen decarboxylase (EC 4.1.1.37). Genes: hemE (FHU40_001192, A0A7W4VTB5)
  uroporphyrinogen III + 4 H(+) = coproporphyrinogen III + 4 CO2 [RHEA:19865]
